Pathway: Endocytosis - Gavia stellata (red-throated loon)
KEGG pathway gste04144
Organism: Gavia stellata (red-throated loon) (Eukaryotes > Animals > Birds > other Neoaves)
Projected from a reference pathway through KEGG orthologs, so not all of it need apply to this organism.
Only part of this genome's gene assignments is listed here.
Class: Cellular Processes > Transport and catabolism

Endocytosis is a mechanism for cells to remove ligands, nutrients, and plasma membrane (PM) proteins, and lipids from the cell surface, bringing them into the cell interior. Transmembrane proteins entering through clathrin-dependent endocytosis (CDE) have sequences in their cytoplasmic domains that bind to the APs (adaptor-related protein complexes) and enable their rapid removal from the PM. In addition to APs and clathrin, there are numerous accessory proteins including dynamin. Depending on the various proteins that enter the endosome membrane, these cargoes are sorted to distinct destinations. Some cargoes, such as nutrient receptors, are recycled back to the PM. Ubiquitylated membrane proteins, such as activated growth-factor receptors, are sorted into intraluminal vesicles and eventually end up in the lysosome lumen via multivesicular endosomes (MVEs). There are distinct mechanisms of clathrin-independent endocytosis (CIE) depending upon the cargo and the cell type.

## Interactions and regulation (reference wiring, genes placed by orthology)
* TGFBR1/TGFBR2/104260041 [TGFBR2] phosphorylates SMAD2/SMAD3.
* The complex of SH3KBP1 + SH3GL3 group (SH3GL3, SH3GL2, SH3GL1, SH3GLB1, SH3GLB2) + CBL binds EGFR group (EGFR, PDGFRA, FGFR2, FGFR3, FGFR4, IGF1R).
* The complex of EPN2 + EPS15L1/EPS15 binds EGFR group.
* CBL group (CBL, NEDD4, NEDD4L, MDM2, TRAF6, RNF41, ITCH, SMURF1, SMURF2) ubiquitinates EGFR group.
* GRK7 group (GRK7, GRK3, GRK6, GRK4) phosphorylates CXCR4/104250526 [CCR5]/104262164 [CXCR2].
* RHOA binds IL2RB/104257851 [IL2RA].
* RAB11FIP2/RAB11FIP1 binds RAB11A/RAB11B/104254923 [RAB11A].
* VPS45 binds RBSN.
* RBSN binds RAB4A.
* RAB4A binds RUFY1/RUFY2.
* CHMP7 binds CHMP4B/CHMP4C.
* CHMP4B/CHMP4C binds PDCD6IP.
* CHMP1A/CHMP1B binds VTA1 and CHMP2B.
* HGS binds STAM2/STAM.
* MVB12B binds PDCD6IP.

## Genes
* PIP5K1C (104253523): 1-phosphatidylinositol-4-phosphate 5-kinase [K00889; EC 2.7.1.68]
* PIP5K1B (104254705): 1-phosphatidylinositol-4-phosphate 5-kinase [K00889; EC 2.7.1.68]
* PIP5K1A (104257428): 1-phosphatidylinositol-4-phosphate 5-kinase [K00889; EC 2.7.1.68]
* GRK7 (104256979): G protein-coupled receptor kinase 7 [K00909; EC 2.7.11.14]
* GRK3 (104255524): beta-adrenergic receptor kinase 2 [K00910; EC 2.7.11.15]
* PLD1 (104257049): phospholipase D1/2 [K01115; EC 3.1.4.4]
* DNM3 (104260404): dynamin-3 [K01528; EC 3.6.5.5]
* DNM1 (104261519): dynamin-1 [K01528; EC 3.6.5.5]
* HRAS (104254756): GTPase HRas [K02833]
* TRAF6 (104254122): TNF receptor-associated factor 6 [K03175; EC 2.3.2.27]
* HSPA8 (104256519): heat shock cognate 71 kDa protein isoform X1 [K03283]
* 104250526: C-C chemokine receptor type 5-like [K04180]
* CXCR4 (104253161): C-X-C chemokine receptor type 4 [K04189]
* PARD3 (104261789): partitioning defective protein 3 [K04237]
* EGFR (104254604): epidermal growth factor receptor [K04361; EC 2.7.10.1]
* PDGFRA (104264045): platelet-derived growth factor receptor alpha [K04363; EC 2.7.10.1]
* TGFBR2 (104257506): TGF-beta receptor type-2 [K04388; EC 2.7.11.30]
* 104260041: TGF-beta receptor type-2-like [K04388; EC 2.7.11.30]
* CDC42 (104264245): cell division control protein 42 homolog isoform X1 [K04393]
* SMAD2 (104250830): mothers against decapentaplegic homolog 2 [K04500]
* RHOA (104261228): transforming protein RhoA [K04513]
* CLTA (104252866): clathrin light chain A [K04644]
* CLTB (104259392): clathrin light chain B [K04645]
* CLTC (104251178): clathrin heavy chain 1 [K04646]
* TGFBR1 (104262739): TGF-beta receptor type-1 [K04674; EC 2.7.11.30]
* SMURF1 (104258175): E3 ubiquitin ligase SMURF1/2 [K04678; EC 2.3.2.26]
* SMURF2 (104259213): E3 ubiquitin ligase SMURF1/2 [K04678; EC 2.3.2.26]
* ZFYVE9 (104259628): MAD, mothers against decapentaplegic interacting protein [K04679]
* STAM2 (104263522): signal transducing adaptor molecule [K04705]
* STAM (104263592): signal transducing adaptor molecule [K04705]
* CBL (104250925): E3 ubiquitin-protein ligase CBL [K04707; EC 2.3.2.27]
* 104262164: C-X-C chemokine receptor type 2-like [K05050]
* 104257851: interleukin-2 receptor subunit alpha-like [K05068]
* IL2RB (104260064): interleukin-2 receptor subunit beta [K05069]
* IGF1R (104263004): insulin-like growth factor 1 receptor [K05087; EC 2.7.10.1]
* FGFR2 (104259120): LOW QUALITY PROTEIN: fibroblast growth factor receptor 2-like [K05093; EC 2.7.10.1]
* FGFR3 (104253812): fibroblast growth factor receptor 3 [K05094; EC 2.7.10.1]
* FGFR4 (104256232): fibroblast growth factor receptor 4-like [K05095; EC 2.7.10.1]
* ITCH (104255736): E3 ubiquitin-protein ligase Itchy [K05632; EC 2.3.2.26]
* ARPC5L (104255485): actin-related protein 2\/3 complex subunit 5-like protein [K05754]
* ARPC5 (104264644): actin-related protein 2\/3 complex subunit 5 [K05754]
* ARPC3 (104258331): actin-related protein 2\/3 complex subunit 3 [K05756]
* ARPC1A (104251819): actin-related protein 2\/3 complex subunit 1A [K05757]
* ARPC2 (104258151): actin-related protein 2\/3 complex subunit 2 [K05758]
* PRKCI (104260643): protein kinase C iota type [K06069; EC 2.7.11.13]
* PARD6B (104252307): partitioning defective 6 homolog beta [K06093]
* PARD6G (104252852): partitioning defective 6 homolog gamma-like [K06093]
* CAV1 (104253304): caveolin 1 [K06278]
* TFRC (104250598): transferrin receptor protein 1 [K06503]
* IGF2R (104257293): cation-independent mannose-6-phosphate receptor [K06564]
* MDM2 (104264416): E3 ubiquitin-protein ligase Mdm2 isoform X1 [K06643; EC 2.3.2.27]
* RAB35 (104252542): ras-related protein Rab-35 [K07876]
* RAB4A (104255133): Ras-related protein Rab-4A [K07879]
* RAB5A (104254657): ras-related protein Rab-5A [K07887]
* RAB5C (104254277): ras-related protein Rab-5C [K07889]
* RAB22A (104256414): Ras-related protein Rab-22 [K07891]
* RAB7A (104257279): ras-related protein Rab-7a isoform X1 [K07897; EC 3.6.5.2]
* RAB8A (104261556): ras-related protein Rab-8A isoform X1 [K07901]
* 104255318: ras-related protein Rab-10-like [K07903]
* RAB10 (104255663): ras-related protein Rab-10 [K07903]
* 104254923: LOW QUALITY PROTEIN: ras-related protein Rab-11A-like [K07904]
* RAB11A (104256270): ras-related protein Rab-11A [K07904]
* RAB11B (104256725): ras-related protein Rab-11B [K07905]
* ARF1 (104255586): ADP-ribosylation factor 1 isoform X1 [K07937]
* ARF4 (104252296): ADP-ribosylation factor 4 [K07939]
* ARF6 (104253255): ADP-ribosylation factor 6 [K07941]
* GRK6 (104255501): G protein-coupled receptor kinase 6 [K08291; EC 2.7.11.16]
* GRK4 (104259188): G protein-coupled receptor kinase 4 [K08291; EC 2.7.11.16]
* DNAJC6 (104259856): DnaJ homolog subfamily C member 6 [K09526]
* CAPZA3 (104254045): F-actin-capping protein subunit alpha-2-like [K10364]
* CAPZA1 (104260794): F-actin-capping protein subunit alpha-1 [K10364]
* CAPZA2 (104263138): LOW QUALITY PROTEIN: F-actin-capping protein subunit alpha-2 [K10364]
* CAPZB (104259680): F-actin-capping protein subunit beta isoform X1 [K10365]
* KIF5C (104258697): kinesin heavy chain isoform 5C [K10396; EC 5.6.1.3]
* KIF5B (104260165): kinesin-1 heavy chain [K10396; EC 5.6.1.3]
* NEDD4 (104259481): E3 ubiquitin-protein ligase NEDD4 [K10591; EC 2.3.2.26]
* SH3GL3 (104253246): endophilin-A [K11247]
* SH3GL2 (104259055): endophilin-A [K11247]
* SH3GL1 (104264102): endophilin-A [K11247]
* SH3GLB1 (104259390): endophilin-B1 [K11248]
* AP2A2 (104255863): AP-2 complex subunit alpha-2 [K11824]
* AP2B1 (104264382): AP-2 complex subunit beta-1 [K11825]
* AP2M1 (104264372): AP-2 complex subunit mu-1 [K11826]
* USP8 (104261533): ubiquitin carboxyl-terminal hydrolase 8 [K11839; EC 3.4.19.12]
* STAMBP (104263075): STAM-binding protein [K11866; EC 3.4.19.12]
* RNF41 (104256761): E3 ubiquitin-protein ligase NRDP1 [K11981; EC 2.3.2.27]
* HGS (104253641): hepatocyte growth factor-regulated tyrosine kinase substrate [K12182]
* TSG101 (104251460): tumor susceptibility gene 101 protein [K12183]
* VPS37A (104251722): vacuolar protein sorting-associated protein 37A [K12185]
* VPS37B (104255153): vacuolar protein sorting-associated protein 37B [K12185]
* VPS37C (104255945): vacuolar protein sorting-associated protein 37C-like [K12185]
* MVB12B (104255516): ESCRT-I complex subunit MVB12 [K12186]
* SNF8 (104251470): vacuolar-sorting protein SNF8 [K12188]
* VPS25 (104253635): vacuolar protein-sorting-associated protein 25 [K12189]
* VPS36 (104262143): vacuolar protein-sorting-associated protein 36 [K12190]
* CHMP2B (104264666): charged multivesicular body protein 2b [K12192]
* CHMP3 (104263006): charged multivesicular body protein 3 [K12193]
* CHMP4B (104259636): LOW QUALITY PROTEIN: charged multivesicular body protein 4b [K12194]
* CHMP6 (104260638): LOW QUALITY PROTEIN: charged multivesicular body protein 6 [K12195]
* CHMP1A (104251563): LOW QUALITY PROTEIN: charged multivesicular body protein 1a [K12197]
* CHMP1B (104253706): charged multivesicular body protein 1b [K12197]
* CHMP5 (104254022): charged multivesicular body protein 5 [K12198]
* VTA1 (104251716): vacuolar protein sorting-associated protein VTA1 [K12199]
* PDCD6IP (104263671): LOW QUALITY PROTEIN: programmed cell death 6-interacting protein-like [K12200]
* SH3KBP1 (104258326): SH3 domain-containing kinase-binding protein 1 [K12470]
* EPN2 (104252388): epsin [K12471]
* EPS15L1 (104252359): epidermal growth factor receptor substrate 15 [K12472]
* EPS15 (104252878): epidermal growth factor receptor substrate 15 [K12472]
* DAB2 (104265098): disabled homolog 2 [K12475]
* EHD4 (104250316): EH domain-containing protein 4 [K12477]
* EEA1 (104250340): early endosome antigen 1 [K12478]
* VPS45 (104264748): vacuolar protein sorting-associated protein 45 [K12479]
* RABEP1 (104260160): Rab GTPase-binding effector protein 1 [K12480]
* RBSN (104250569): rabenosyn-5 [K12481]
* RUFY1 (104253248): RUN and FYVE domain-containing protein 1/2 [K12482]
* RUFY2 (104256961): RUN and FYVE domain-containing protein 1/2 [K12482]
* RAB11FIP2 (104262171): Rab11 family-interacting protein 1/2/5 [K12484]
* RAB11FIP1 (104262709): Rab11 family-interacting protein 1/2/5 [K12484]
* RAB11FIP4 (104251224): Rab11 family-interacting protein 3/4 [K12485]
* RAB11FIP3 (104262077): Rab11 family-interacting protein 3/4 [K12485]
* SMAP1 (104262448): stromal membrane-associated protein [K12486]
* SMAP2 (104263518): stromal membrane-associated protein [K12486]
* GIT2 (104251183): G protein-coupled receptor kinase interactor 2 [K12487]
* ASAP1 (104259059): Arf-GAP with SH3 domain, ANK repeat and PH domain-containing protein [K12488]
* ACAP3 (104257966): arf-GAP with coiled-coil, ANK repeat and PH domain-containing protein 3 [K12489]
* ACAP2 (104264459): arf-GAP with coiled-coil, ANK repeat and PH domain-containing protein 2 [K12489]
* ARFGAP1 (104261359): ADP-ribosylation factor GTPase-activating protein 1 [K12492]
* ARFGAP2 (104251058): ADP-ribosylation factor GTPase-activating protein 2/3 [K12493]
* ARFGAP3 (104261812): ADP-ribosylation factor GTPase-activating protein 2/3 [K12493]
* PSD2 (104256465): PH and SEC7 domain-containing protein [K12494]
* IQSEC1 (104262594): IQ motif and SEC7 domain-containing protein [K12495]
* IQSEC3 (104263865): IQ motif and SEC7 domain-containing protein [K12495]
* BIN1 (104259029): amphiphysin [K12562]
* AMPH (104260517): amphiphysin [K12562]
* CAV2 (104263617): caveolin 2 [K12958]
* NEDD4L (104256008): E3 ubiquitin-protein ligase NEDD4-like [K13305; EC 2.3.2.26]
* 104252314: riboflavin-binding protein [K13649]
* 104264162: folate receptor gamma-like [K13649]
* CHMP7 (104251909): charged multivesicular body protein 7 [K15053]
* ACTR2 (104252164): actin-related protein 2 [K17260]
* SNX1 (104260044): sorting nexin-1/2 [K17917]
* SNX2 (104262447): sorting nexin-1/2 [K17917]
* SNX12 (104253064): sorting nexin-3/12 [K17918]
* SNX3 (104264349): sorting nexin-3/12 [K17918]
* 104252965: sorting nexin-5/6/32 [K17920]
* SNX5 (104263128): sorting nexin-5/6/32 [K17920]
* CYTH4 (104256200): cytohesin [K18441]
* CYTH3 (104261555): cytohesin [K18441]
* ARFGEF1 (104259425): brefeldin A-inhibited guanine nucleotide-exchange protein [K18442]
* GBF1 (104259399): Golgi-specific brefeldin A-resistance guanine nucleotide exchange factor 1 [K18443]
* WASHC1 (104257778): WASH complex subunit 1 [K18461]
* WASHC2C (104261177): WASH complex subunit 2 [K18462]
* WASHC3 (104257155): WASH complex subunit 3 [K18463]
* WASHC5 (104250350): WASH complex subunit 5 [K18464]
* WASHC4 (104250289): WASH complex subunit 4 [K18465]
* VPS26A (104251446): vacuolar protein sorting-associated protein 26A/B [K18466]
* VPS26B (104252234): vacuolar protein sorting-associated protein 26A/B [K18466]
* VPS35 (104264139): vacuolar protein sorting-associated protein 35 [K18468]
* ACTR3B (104250292): actin-related protein 3B [K18584]
* ACTR3 (104256656): actin-related protein 3 [K18584]
* PRKCZ (104257741): protein kinase C zeta type isoform X1 [K18952; EC 2.7.11.13]
* SPART (104261518): spartin [K19366]
* SPG21 (104263951): maspardin [K19367]
* ZFYVE27 (104262888): protrudin [K19368]
* IST1 (104251157): vacuolar protein sorting-associated protein IST1 [K19476]
* SH3GLB2 (104252383): endophilin-B2 [K21269]
* SMAD3 (104262979): mothers against decapentaplegic homolog 3 [K23605]
* WASL (104258938): neural Wiskott-Aldrich syndrome protein [K23612]
* CHMP4C (104258173): charged multivesicular body protein 4c-like [K24782]
